tetrapyrrole biosynthesis I (from glutamate) in Chlorella ohadii
Subsystem of Chlorella Ohadii GEM (fayazsoleymani/c_ohadii_GEM), a genome-scale metabolic model of Chlorella ohadii. It holds 6 reactions and 7 genes.
The model file names no subsystems; reactions are grouped by the subsystem or pathway that their identifiers have in BiGG, VMH, KEGG or MetaCyc, so a group may be only a fragment of its pathway.

1. uroporphyrinogen III cosynthetase;uroporphyrinogen-III synthase;uroporphyrinogen III synthase (UROGENIIISYN-RXN), EC 4.2.1.75
   preuroporphyrinogen [chloroplast] + 2.0427e-05 prot_KAI7846153.1 [0] => H2O [chloroplast] + uroporphyrinogen-III [chloroplast]
   Genes: KAI7846011.1

2. glutamyl-tRNAGlu synthetase;glutamatemdashtRNA ligase (GLURS-RXN), EC 6.1.1.17
   ATP + GLT-tRNAs + L-glutamate => Charged-GLT-tRNAs + AMP + diphosphate  (mitochondrion)
   Genes: KAI7838189.1

3. glutamyl-tRNA reductase (GLUTRNAREDUCT-RXN), EC 1.2.1.70
   H+ [chloroplast] + NADPH [chloroplast] + Charged-GLT-tRNAs [chloroplast] + 1.1196e-05 prot_KAI7842681.1 [0] => (S)-4-amino-5-oxopentanoate [chloroplast] + NADP+ [chloroplast] + GLT-tRNAs [chloroplast]
   Genes: KAI7837057.1

4. glutamate-1-semialdehyde aminotransferase;glutamate-1-semialdehyde 2,1-aminomutase (GSAAMINOTRANS-RXN), EC 5.4.3.8
   (S)-4-amino-5-oxopentanoate [chloroplast] + 1.93504e-05 prot_KAI7843560.1 [0] => 5-aminolevulinate [chloroplast]
   Genes: KAI7843410.1

5. hydroxymethylbilane synthase;porphobilinogen deaminase (arm_OHMETHYLBILANESYN-RXN), EC 2.5.1.61
   4 porphobilinogen [mitochondrion] + H2O [mitochondrion] => pmet_OHMETHYLBILANESYN-RXN [0]
   Genes: KAI7844903.1 or KAI7844904.1

6. porphobilinogen synthase (PORPHOBILSYNTH-RXN), EC 4.2.1.24
   2 5-aminolevulinate [thylakoidPlastid] + 2.10442e-05 prot_KAI7840564.1 [0] => H+ [thylakoidPlastid] + 2 H2O [thylakoidPlastid] + porphobilinogen [thylakoidPlastid]
   Genes: KAI7836625.1

Genes: KAI7843410.1, KAI7846011.1, KAI7838189.1, KAI7837057.1, KAI7844903.1, KAI7844904.1, KAI7836625.1